EMBL GEMs Chondromyces apiculatus DSM 436: Exchange and demand reactions
Organism: Chondromyces apiculatus DSM 436
145 reactions.

Boundary reactions, extracellular space, both ways: (S)-Propane-1,2-diol; D-Glucose; H2O; 2',3'-Cyclic UMP; H+; 2-Oxobutanoate; 2-Phosphoglycolate; 3,4-Dihydroxybenzoate; L-Leucine; 3-Methylbutanoic acid; 4-Hydroxybenzoate; L-Alanine; Chloride; L Arabinitol; Acetoacetate; Acetaldehyde; Acetate; Choline; N-Acetyl-D-mannosamine; Phosphate; Inosine; Ammonium; 2-Oxoglutarate; L-Malate; D-Alanyl-D-alanine; L-Asparagine; D-Alanine; L-Threonine; L-Arginine; Cys-Gly; Maltose; Amylose (n=300 repeat units, alpha-1,4-glc); D Arabinose; Fe3+; L-Aspartate; Potassium; L-Proline; Cellobiose; Methanol; Butanol; Butyrate (n-C4:0); Benzyl alcohol; Benzoate; Calcium; Choline sulfate; N,N'-diacetylchitobiose; Citrate; Magnesium; Mn2+; Co2+; Zinc; Succinate; Formate; Oxalate; CO2; L-Carnitine; Crotonobetaine; Cu2+; Cu+; O2; L-Glutamate; Deoxyadenosine; DAMP; Decanoate (n-C10:0); DCMP; DGMP; Deoxyguanosine; Deoxyribose; DTMP; Ethanol; H2; Fe2+; Ferulate; D-Fructose; Fumarate; D-Galactose; Reduced glutathione; D-Gluconate; D-Glucuronate; Beta-1,3/1,4-glucan (Barley, n=6, Glc beta1->3,4 Glc); Beta-1,3/1,4-glucan (Barley, n=4, Glc beta1->3,4 Glc); Glycerol 3-phosphate; Glycine betaine; Glycogen (n=1500 repeat units) (glc alpha 1,4/6 glc); Glycerol; Guanine; Hydrogen sulfide; L-Histidine; 4-Hydroxyphenylacetate; Hypoxanthine; Taurine; Isobutyrate; L-Isoleucine; IMP; Lactose; L-Lactate; Laminaribiose; Laminarin (n=30 repeat units, beta -1,3 glc); D-Malate; Maltoheptaose; D-Mannose; Mannobiose (beta-1,4); Melibiose; Undecaprenyl diphosphate; NMN; Nitrite; N Ribosylnicotinamide C11H15N2O5; Nitrate; Nitric oxide; Oxaloacetate; Undecaprenyl diphosphate galactose-rhamnose-mannose-abequose-acetyl; Octanoate (n-C8:0); Orotate; Phenylacetic acid; Phthiocerol dimycocerosate A (Mtb); Propionate (n-C3:0); Putrescine; Pyruvate; UDPglucose; Sulfate; L-Tryptophan; L-Valine; Ribitol; Spermidine; Urea; Salmochelin-S4-Fe-III; Salmochelin-S4; D-Sorbitol; Sulfite; Sulfur; D-tartrate; Thiamin; Trimethylamine; Trimethylamine N-oxide; Toluene; Thiosulfate; Undecaprenyl phosphate; Vanillin; Xanthosine 5'-phosphate; Xanthosine.

Boundary reactions, cytosol, leaves the system: 4-Hydroxy-benzyl alcohol; 5'-deoxyribose; Heme O; Lipoate (protein bound); Siroheme.